DTDP-L-rhamnose biosynthesis in Paenibacillus polysaccharolyticus

Class: Carbohydrate biosynthesis. Proteins placed by automatic annotation (unreviewed entries).

Member: dTDP-4-dehydrorhamnose 3,5-epimerase (EC 5.1.3.13). Genes: SAMN05720606_113173 (A0A1G5K7V9)
  dTDP-4-dehydro-6-deoxy-alpha-D-glucose = dTDP-4-dehydro-beta-L-rhamnose [RHEA:16969]
Other members. Genes: SAMN05720606_107102 (A0A1G5HNV4), SAMN05720606_113175 (A0A1G5K877)
